Mycolic acid biosynthesis in Jiangella asiatica

Class: Lipid metabolism. Proteins placed by automatic annotation (unreviewed entries).

Member: enoyl-[acyl-carrier-protein] reductase (NADH) (EC 1.3.1.9). Genes: fabI (E1269_30425, A0A4R5CGK9)
  a 2,3-saturated acyl-[ACP] + NAD(+) = a (2E)-enoyl-[ACP] + NADH + H(+) [RHEA:10240]
